26,27-dehydrozymosterol metabolism

Organism: Zea mays Ki11
Source: MaizeGDB_E2P2_Ki11 E2P2 pathway table (computationally predicted pathway/genome database)

Identifier: PWY-6424
Synonyms: C24-alkyl sterol turnover
Pathway class: Sterol Biosynthesis
Evidence in the reference record: computational

Summary (from the reference record of this pathway):
Phytosterols are ancient molecules in plants; they are part of the cell membrane architectural components. The specific structural feature of phytosterols are the 24-alkyl group in the sterol side chain [PMID 11111078]. This has evolved into more complex forms from single cellular organisms to vascular plants. Fungi, algae and protozoa, synthesize 24β- methyl sterols or ergosterols, plants synthesize 24 α- ethyl sterols like sitosterols. Alkyl steroids have immense variation in the structures in nature and only small fractions of them have been identified [PMID 19818974]. The sterol methylations are catalyzed by (S)-adenosyl-L-methionine: Delta(24)-sterol methyl transferase (SMT). Animal systems do not have these enzymes. Several fungi and plant SMT's have been cloned and extensively characterized [PMID 9208946]. The transformation of olefins into structurally variable C-methylated products by SMT's are complex and under investigations for over 50 years. Although SMT's from lower organisms and plants appear to be distinct their mechanistic behavior and mode of sterol transformation appears to be similar [PMID 12946407]. In this pathway, the SMT isoforms SMT2-1 and SMT2-2 show differential expression in distinct developmental stages, such as flowering and seed development, where SMT2-2 levels during seed development are higher than SMT2-1 and SMT1. This indicates the genes of the SMT's have undergone divergent evolution. The authors of this study hypothesize that the primitive SMT gene to have been bifunctional and catalytically promiscuous [PMID 19818974].

Reaction steps:
1. S-adenosyl-L-methionine + 26,27-dehydrozymosterol => 24-alkyl sterol 1 + S-adenosyl-L-homocysteine (EC 2.1.1.43; RXN-11201)
   enzyme: [histone H3]-lysine(4) N-trimethyltransferase, encoded by Zm00030ab003260, Zm00030ab005790, Zm00030ab014900, Zm00030ab038390, Zm00030ab038470, Zm00030ab040900, Zm00030ab042710, Zm00030ab044060, Zm00030ab048430, Zm00030ab063300, Zm00030ab066690, Zm00030ab069250, Zm00030ab070420, Zm00030ab074620, Zm00030ab076070, Zm00030ab082470, Zm00030ab082730, Zm00030ab083130, Zm00030ab095790, Zm00030ab096730, Zm00030ab097680, Zm00030ab098440, Zm00030ab104480, Zm00030ab104900, Zm00030ab119670, Zm00030ab121990, Zm00030ab133120, Zm00030ab137750, Zm00030ab142670, Zm00030ab149930, Zm00030ab158130, Zm00030ab159510, Zm00030ab172130, Zm00030ab175650, Zm00030ab178890, Zm00030ab185010, Zm00030ab185670, Zm00030ab189100, Zm00030ab189310, Zm00030ab189520, Zm00030ab190150, Zm00030ab191190, Zm00030ab217840, Zm00030ab231750, Zm00030ab245400, Zm00030ab253970, Zm00030ab265810, Zm00030ab272190, Zm00030ab292240, Zm00030ab304480, Zm00030ab309650, Zm00030ab310630, Zm00030ab322060, Zm00030ab327070, Zm00030ab339380, Zm00030ab340990, Zm00030ab354990, Zm00030ab361980, Zm00030ab364940, Zm00030ab366410, Zm00030ab368550, Zm00030ab380890, Zm00030ab385270, Zm00030ab395600, Zm00030ab397180, Zm00030ab398610, Zm00030ab409080, Zm00030ab414290, Zm00030ab416820, Zm00030ab417600, Zm00030ab418520, Zm00030ab418640
2. S-adenosyl-L-methionine + 26,27-dehydrozymosterol + methanol + H+ => 24-alkyl sterol 2 + S-adenosyl-L-homocysteine + a methyl group (RXN-11202)
   no enzyme is linked to this step in the database
3. S-adenosyl-L-methionine + 26,27-dehydrozymosterol + methanol + H+ => 26-hydroxy-27-methyl-zymosterol + S-adenosyl-L-homocysteine + a methyl group (RXN-11203)
   no enzyme is linked to this step in the database

Genes (72): Zm00030ab003260, Zm00030ab005790, Zm00030ab014900, Zm00030ab038390, Zm00030ab038470, Zm00030ab040900, Zm00030ab042710, Zm00030ab044060, Zm00030ab048430, Zm00030ab063300, Zm00030ab066690, Zm00030ab069250, Zm00030ab070420, Zm00030ab074620, Zm00030ab076070, Zm00030ab082470, Zm00030ab082730, Zm00030ab083130, Zm00030ab095790, Zm00030ab096730, Zm00030ab097680, Zm00030ab098440, Zm00030ab104480, Zm00030ab104900, Zm00030ab119670, Zm00030ab121990, Zm00030ab133120, Zm00030ab137750, Zm00030ab142670, Zm00030ab149930, Zm00030ab158130, Zm00030ab159510, Zm00030ab172130, Zm00030ab175650, Zm00030ab178890, Zm00030ab185010, Zm00030ab185670, Zm00030ab189100, Zm00030ab189310, Zm00030ab189520, Zm00030ab190150, Zm00030ab191190, Zm00030ab217840, Zm00030ab231750, Zm00030ab245400, Zm00030ab253970, Zm00030ab265810, Zm00030ab272190, Zm00030ab292240, Zm00030ab304480, Zm00030ab309650, Zm00030ab310630, Zm00030ab322060, Zm00030ab327070, Zm00030ab339380, Zm00030ab340990, Zm00030ab354990, Zm00030ab361980, Zm00030ab364940, Zm00030ab366410, Zm00030ab368550, Zm00030ab380890, Zm00030ab385270, Zm00030ab395600, Zm00030ab397180, Zm00030ab398610, Zm00030ab409080, Zm00030ab414290, Zm00030ab416820, Zm00030ab417600, Zm00030ab418520, Zm00030ab418640
